# Protein biosynthesis > ribosome biogenesis > small ribosomal subunit (SSU) > SSU proteome > component RPS16

Organism: Triticum aestivum
Source: MapMan bin assignment (PLAZA 5.0)

Genes assigned to this bin (11):
LOC123111319 LOC123082585 LOC123091641 LOC123120414 LOC123086417 LOC123096534 LOC123103126 LOC123086419 LOC123096533 LOC123091639 LOC123117846

Identifier: 17.1.3.1.18
Parent bin: Protein biosynthesis > ribosome biogenesis > small ribosomal subunit (SSU) > SSU proteome
